Pathway: Folate biosynthesis - Solidesulfovibrio magneticus
KEGG pathway dma00790
Organism: Solidesulfovibrio magneticus (Prokaryotes > Bacteria > Thermodesulfobacteriota > Solidesulfovibrio)
Genes are placed on KEGG's reference pathway by orthology. The organism may not use every step.
Class: Metabolism > Metabolism of cofactors and vitamins

PreQ1 biosynthesis, GTP => 7-Aminomethyl-7-deazaguanine (module M00988, complete in this genome)
1) GTP => Formamidopyrimidine nucleoside triphosphate. GTP + H2O <=> Formamidopyrimidine nucleoside triphosphate (R00428, EC 3.5.4.16). Catalysed by GTP cyclohydrolase IB: DMR_31740.
2) Formamidopyrimidine nucleoside triphosphate => 2,5-Diaminopyrimidine nucleoside triphosphate. Formamidopyrimidine nucleoside triphosphate + H2O <=> 2,5-Diaminopyrimidine nucleoside triphosphate + Formate (R05046, EC 3.5.4.16). Catalysed by GTP cyclohydrolase IB: DMR_31740.
3) 2,5-Diaminopyrimidine nucleoside triphosphate <=> 2,5-Diamino-6-(5'-triphosphoryl-3',4'-trihydroxy-2'-oxopentyl)-amino-4-oxopyrimidine (R05048, EC 3.5.4.16). Catalysed by GTP cyclohydrolase IB: DMR_31740.
4) 2,5-Diamino-6-(5'-triphosphoryl-3',4'-trihydroxy-2'-oxopentyl)-amino-4-oxopyrimidine => 7,8-Dihydroneopterin 3'-triphosphate. 7,8-Dihydroneopterin 3'-triphosphate + H2O <=> 2,5-Diamino-6-(5'-triphosphoryl-3',4'-trihydroxy-2'-oxopentyl)-amino-4-oxopyrimidine (R04639, EC 3.5.4.16). Catalysed by GTP cyclohydrolase IB: DMR_31740.
5) 7,8-Dihydroneopterin 3'-triphosphate => 6-Carboxy-5,6,7,8-tetrahydropterin. 7,8-Dihydroneopterin 3'-triphosphate + H2O <=> 6-Carboxy-5,6,7,8-tetrahydropterin + Acetaldehyde + Triphosphate (R09959, EC 4.1.2.50). Catalysed by 6-pyruvoyltetrahydropterin/6-carboxytetrahydropterin synthase: DMR_13660, DMR_16850.
6) 6-Carboxy-5,6,7,8-tetrahydropterin => 7-Carboxy-7-carbaguanine. 6-Carboxy-5,6,7,8-tetrahydropterin <=> 7-Carboxy-7-carbaguanine + Ammonia (R10002, EC 4.3.99.3). Catalysed by 7-carboxy-7-deazaguanine synthase: DMR_16840.
7) 7-Carboxy-7-carbaguanine => 7-Cyano-7-carbaguanine. 2 ATP + Ammonia + 7-Carboxy-7-carbaguanine <=> 2 AMP + 2 Diphosphate + 7-Cyano-7-carbaguanine (R09978, EC 6.3.4.20). Catalysed by 7-cyano-7-deazaguanine synthase: DMR_16830.
8) 7-Cyano-7-carbaguanine => 7-Aminomethyl-7-carbaguanine. 7-Aminomethyl-7-carbaguanine + 2 NADP+ <=> 7-Cyano-7-carbaguanine + 2 NADPH + 2 H+ (R07605, EC 1.7.1.13). Catalysed by 7-cyano-7-deazaguanine reductase: DMR_16860.

Tetrahydrofolate biosynthesis, GTP => THF (module M00126, partly present)
1) GTP => Formamidopyrimidine nucleoside triphosphate. Reaction R00428 (DMR_31740), as in step 1 of module M00988.
2) Formamidopyrimidine nucleoside triphosphate => 2,5-Diaminopyrimidine nucleoside triphosphate. Reaction R05046 (DMR_31740), as in step 2 of module M00988.
3) 2,5-Diaminopyrimidine nucleoside triphosphate => 2,5-Diamino-6-(5'-triphosphoryl-3',4'-trihydroxy-2'-oxopentyl)-amino-4-oxopyrimidine. Reaction R05048 (DMR_31740), as in step 3 of module M00988.
4) 2,5-Diamino-6-(5'-triphosphoryl-3',4'-trihydroxy-2'-oxopentyl)-amino-4-oxopyrimidine => 7,8-Dihydroneopterin 3'-triphosphate. Reaction R04639 (DMR_31740), as in step 4 of module M00988.
5) 7,8-Dihydroneopterin 3'-triphosphate => Dihydroneopterin phosphate. Reaction R04638. No gene is listed for this step.
6) Dihydroneopterin phosphate => 7,8-Dihydroneopterin. Reaction R04621. No gene is listed for this step.
Alternative to steps 5-6: 7,8-Dihydroneopterin 3'-triphosphate => 7,8-Dihydroneopterin. 7,8-Dihydroneopterin 3'-triphosphate + 3 H2O <=> 7,8-Dihydroneopterin + 3 Orthophosphate (R04620, EC 3.1.3.1). Catalysed by alkaline phosphatase: DMR_08520.
7) 7,8-Dihydroneopterin => 6-(Hydroxymethyl)-7,8-dihydropterin. Reaction R03504. No gene is listed for this step.
8) 6-(Hydroxymethyl)-7,8-dihydropterin => 6-Hydroxymethyl-7,8-dihydropterin diphosphate. ATP + 6-(Hydroxymethyl)-7,8-dihydropterin <=> AMP + 6-Hydroxymethyl-7,8-dihydropterin diphosphate (R03503, EC 2.7.6.3). Catalysed by 2-amino-4-hydroxy-6-hydroxymethyldihydropteridine diphosphokinase: folK (DMR_22000).
9) From the product of step 7: 6-(Hydroxymethyl)-7,8-dihydropterin => Dihydropteroate. 6-(Hydroxymethyl)-7,8-dihydropterin + 4-Aminobenzoate <=> Dihydropteroate + H2O (R03066, EC 2.5.1.15). Catalysed by dihydropteroate synthase: folP (DMR_25730).
10) From the product of step 8: 6-Hydroxymethyl-7,8-dihydropterin diphosphate => Dihydropteroate. 6-Hydroxymethyl-7,8-dihydropterin diphosphate + 4-Aminobenzoate <=> Diphosphate + Dihydropteroate (R03067, EC 2.5.1.15). Catalysed by dihydropteroate synthase: folP.
11) Dihydropteroate => Dihydrofolate. ATP + Dihydropteroate + L-Glutamate <=> ADP + Orthophosphate + Dihydrofolate (R02237, EC 6.3.2.12, 6.3.2.17). Catalysed by dihydrofolate synthase / folylpolyglutamate synthase: folC (DMR_30530).
12) Dihydrofolate <=> Tetrahydrofolate. Reaction R00936 or R00939. No gene is listed for this step.

Molybdenum cofactor biosynthesis, GTP => molybdenum cofactor (module M00880, partly present)
1) GTP => (8S)-3',8-Cyclo-7,8-dihydroguanosine 5'-triphosphate. GTP + S-Adenosyl-L-methionine + Reduced acceptor <=> (8S)-3',8-Cyclo-7,8-dihydroguanosine 5'-triphosphate + 5'-Deoxyadenosine + L-Methionine + Acceptor (R09394, EC 4.1.99.22). Catalysed by GTP 3',8-cyclase: moaA (DMR_24480).
2) (8S)-3',8-Cyclo-7,8-dihydroguanosine 5'-triphosphate => Precursor Z. (8S)-3',8-Cyclo-7,8-dihydroguanosine 5'-triphosphate + H2O <=> Precursor Z + Diphosphate (R11372, EC 4.6.1.17). Catalysed by cyclic pyranopterin monophosphate synthase: moaC (DMR_19990).
3) Precursor Z => Molybdopterin. Reaction R09395. No gene is listed for this step.
4) Molybdopterin => Adenylated molybdopterin. ATP + Molybdopterin <=> Diphosphate + Adenylated molybdopterin (R09726, EC 2.7.7.75). Catalysed by molybdopterin adenylyltransferase: mog (DMR_39150).
5) Adenylated molybdopterin => Molybdoenzyme molybdenum cofactor. Adenylated molybdopterin + Molybdate <=> Molybdoenzyme molybdenum cofactor + AMP + H2O (R09735, EC 2.10.1.1). Catalysed by molybdopterin molybdotransferase: moeA (DMR_10970), moeA (DMR_11010).

Further reactions
GTP => 2,5-Diamino-6-(5-phospho-D-ribosylamino)pyrimidin-4(3H)-one. GTP + 4 H2O <=> Formate + 2,5-Diamino-6-(5-phospho-D-ribosylamino)pyrimidin-4(3H)-one + 2 Orthophosphate (R00425, EC 3.5.4.25). Catalysed by 3,4-dihydroxy 2-butanone 4-phosphate synthase / GTP cyclohydrolase II: ribB_ribA (DMR_04610).
7,8-Dihydroneopterin 3'-triphosphate => 6-Pyruvoyltetrahydropterin. 7,8-Dihydroneopterin 3'-triphosphate <=> 6-Pyruvoyltetrahydropterin + Triphosphate (R04286, EC 4.2.3.12). Catalysed by 6-pyruvoyltetrahydropterin/6-carboxytetrahydropterin synthase: DMR_13660, DMR_16850.
4-(beta-D-Ribofuranosyl)aniline 5'-phosphate + 6-Hydroxymethyl-7,8-dihydropterin diphosphate => N-[(7,8-Dihydropterin-6-yl)methyl]-4-(beta-D-ribofuranosyl)aniline 5'-phosphate. 6-Hydroxymethyl-7,8-dihydropterin diphosphate + 4-(beta-D-Ribofuranosyl)aniline 5'-phosphate <=> N-[(7,8-Dihydropterin-6-yl)methyl]-4-(beta-D-ribofuranosyl)aniline 5'-phosphate + Diphosphate (R10339, EC 2.5.1.105). Catalysed by 7,8-dihydropterin-6-yl-methyl-4-(beta-D-ribofuranosyl)aminobenzene 5'-phosphate synthase: DMR_43120.
Tetrahydrofolate <=> THF-L-glutamate. ATP + Tetrahydrofolate + L-Glutamate <=> ADP + Orthophosphate + THF-L-glutamate (R00942, EC 6.3.2.17). Catalysed by dihydrofolate synthase / folylpolyglutamate synthase: folC.
Molybdoenzyme molybdenum cofactor => Guanylyl molybdenum cofactor. Molybdoenzyme molybdenum cofactor + GTP <=> Guanylyl molybdenum cofactor + Diphosphate (R11581, EC 2.7.7.77). Catalysed by molybdenum cofactor guanylyltransferase: mobA (DMR_24490).
Chorismate => 4-Amino-4-deoxychorismate. Chorismate + L-Glutamine <=> 4-Amino-4-deoxychorismate + L-Glutamate (R01716, EC 2.6.1.85). Catalysed by para-aminobenzoate synthetase / 4-amino-4-deoxychorismate lyase: pabB (DMR_03810).
4-Amino-4-deoxychorismate => 4-Aminobenzoate. 4-Amino-4-deoxychorismate <=> 4-Aminobenzoate + Pyruvate (R05553, EC 4.1.3.38). Catalysed by para-aminobenzoate synthetase / 4-amino-4-deoxychorismate lyase: pabB.
5,6,7,8-Tetrahydromethanopterin => Tetrahydrosarcinapterin. ATP + 5,6,7,8-Tetrahydromethanopterin + L-Glutamate <=> ADP + Orthophosphate + Tetrahydrosarcinapterin (R09594, EC 6.3.2.33). Catalysed by tetrahydromethanopterin:alpha-L-glutamate ligase: DMR_18070.
THF-polyglutamate <=> THF-polyglutamate. ATP + THF-polyglutamate(n) + L-Glutamate <=> ADP + Orthophosphate + THF-polyglutamate(n+1) (R04241, EC 6.3.2.17). Catalysed by dihydrofolate synthase / folylpolyglutamate synthase: folC.

Compounds on the reference map, across all species
GTP; Tetrahydrofolate; 5-Phospho-alpha-D-ribose 1-diphosphate; 4-Hydroxybenzoate; Chorismate; Glycolaldehyde; Dihydrobiopterin; Tetrahydrobiopterin; Dihydrofolate; Folate; 4-Aminobenzoate; Sepiapterin; Dihydropteroate; 5,6,7,8-Tetrahydromethanopterin; 6-(Hydroxymethyl)-7,8-dihydropterin; 2,5-Diamino-6-(5-phospho-D-ribosylamino)pyrimidin-4(3H)-one; Pyrimidodiazepine; 7,8-Dihydrobiopterin; THF-polyglutamate; 6-Pyruvoyltetrahydropterin; 6-Lactoyl-5,6,7,8-tetrahydropterin; 6-Hydroxymethyl-7,8-dihydropterin diphosphate; 7,8-Dihydroneopterin; 7,8-Dihydroneopterin 3'-triphosphate; Formamidopyrimidine nucleoside triphosphate; 2,5-Diaminopyrimidine nucleoside triphosphate; Molybdopterin; Dihydroneopterin phosphate; Neopterin; 7,8-Dihydromethanopterin; 2,5-Diamino-6-(5'-triphosphoryl-3',4'-trihydroxy-2'-oxopentyl)-amino-4-oxopyrimidine; Biopterin; THF-L-glutamate; 4-Amino-4-deoxychorismate; 4a-Hydroxytetrahydrobiopterin; 7-Cyano-7-carbaguanine; 7-Aminomethyl-7-carbaguanine; Molybdoenzyme molybdenum cofactor; Precursor Z; Tetrahydrosarcinapterin; Adenylated molybdopterin; Guanylyl molybdenum cofactor; 6-Carboxy-5,6,7,8-tetrahydropterin; 7-Carboxy-7-carbaguanine; L-threo-Tetrahydrobiopterin; 4-(beta-D-Ribofuranosyl)aniline 5'-phosphate; N-[(7,8-Dihydropterin-6-yl)methyl]-4-(beta-D-ribofuranosyl)aniline 5'-phosphate; 7,8-Dihydroneopterin 2'-phosphate; 7,8-Dihydroneopterin 2',3'-cyclic phosphate; 5,6,7,8-Tetrahydromonapterin; 7,8-Dihydromonapterin; 7,8-Dihydroxanthopterin; 7,8-Dihydromonapterin 3'-triphosphate; 4-(beta-D-Ribofuranosyl)phenol 5'-phosphate; (8S)-3',8-Cyclo-7,8-dihydroguanosine 5'-triphosphate; Cytidylyl molybdenum cofactor; Thio-molybdenum cofactor; 6-(1'-Hydroxy-2'-oxopropyl)-tetrahydropterin

Modules complete in this genome
PreQ1 biosynthesis, GTP => 7-Aminomethyl-7-deazaguanine (M00988)

Related pathways
Purine metabolism; Benzoate degradation; Phenylalanine, tyrosine and tryptophan biosynthesis; One carbon pool by folate; Methane metabolism
